MapMan bin: Carbohydrate metabolism > nucleotide sugar biosynthesis > UDP-D-glucuronic acid biosynthesis > myo-inositol oxidation pathway (MIOP) > multifunctional UDP-monosaccharide pyrophosphorylase
Species: Lactuca sativa
Database: MapMan bin assignment (PLAZA 5.0)
Identifier: 3.13.3.2.3
Parent bin: Carbohydrate metabolism > nucleotide sugar biosynthesis > UDP-D-glucuronic acid biosynthesis > myo-inositol oxidation pathway (MIOP)

Genes assigned to this bin (1):
- Lsat_1_v5_gn_2_99200
